Reactions with no subsystem in Paeniclostridium sordellii UMC1
Subsystem of AGORA2 Paeniclostridium sordellii UMC1, a genome-scale metabolic model of Paeniclostridium sordellii UMC1, version 2.01. It holds 1 reaction.

- 0.0030965 10-Formyltetrahydrofolate + 0.0030965 2-Demethylmenaquinone 8 + 0.0030965 5-Methyltetrahydrofolate + 0.0030965 acyl carrier protein + 0.025011 Peptidoglycan polymer (n subunits) + 0.0030965 Adenosylcobalamin + 0.42793 L-alanine + 0.0030965 S-Adenosyl-L-methionine + 0.2467 L-arginine + 0.20083 L-asparagine + 0.20083 L-aspartate + 40.1102 ATP + 0.0030965 calcium(2+) + 0.0030965 Chloride + 0.010648 cardiolipin (tetraoctadecanoyl, n-C18:0) + 0.010648 cardiolipin (14-methyl-hexadecanoyl, anteiso-C17) + 0.010648 cardiolipin (15-methyl-hexadecanoyl, iso-C17) + 0.0030965 Coenzyme A + 0.0030965 Co2+ + 0.084104 CTP + 0.0030965 Cu2+ + 0.076147 L-cysteine + 0.023304 dATP + 0.0087445 dCTP + 0.0087445 dGTP + DNA replication + 0.023304 dTTP + 0.0030965 Flavin adenine dinucleotide oxidized + 0.0030965 Fe2+ + 0.0030965 Fe3+ + 0.21909 L-glutamine + 0.21909 L-glutamate + 0.50987 Glycine + 0.001806 glycerol teichoic acid (n=45), linked, unsubstituted + 0.001806 glycerol teichoic acid (n=45), linked, D-ala substituted + 0.001806 glycerol teichoic acid (n=45), linked, glucose substituted + 0.0030965 Reduced glutathione + 0.13541 GTP + 35.5403 Water + 0.079264 L-histidine + 0.2418 L-isoleucine + 0.0030965 potassium + 0.37539 L-leucine + 0.28544 L-lysine + 0.1278 L-methionine + 0.0030965 magnesium + 0.0030965 Mn2+ + 0.0030965 Menaquinone 8 + 0.0030965 Nicotinamide adenine dinucleotide + 0.0030965 Nicotinamide adenine dinucleotide phosphate + 0.010648 phosphatidylethanolamine (dioctadecanoyl, n-C18:0) + 0.010648 Phosphatidylethanolamine (14-methyl-hexadecanoyl, anteiso-C17) + 0.010648 Phosphatidylethanolamine (15-methyl-hexadecanoyl, iso-C17) + 0.010648 Phosphatidylglycerol (dioctadecanoyl, n-C18:0) + 0.010648 Phosphatidylglycerol (14-methyl-hexadecanoyl, anteiso-C17) + 0.010648 Phosphatidylglycerol (15-methyl-hexadecanoyl, iso-C17) + 0.15452 L-phenylalanine + 0.0030965 Protoheme + 0.18435 L-proline + Protein biosynthesis + 0.0030965 Putrescine + 0.0030965 Pyridoxal 5-phosphate + 0.0030965 Ubiquinone-8 + 0.0030965 Riboflavin + RNA transcription + 0.17946 L-serine + 0.0030965 Siroheme + 0.0030965 sulfate + 0.0030965 Spermidine + 0.001885 minor teichoic acid (acetylgalactosamine glucose phosphate, n=30) + 0.0030965 5,6,7,8-Tetrahydrofolate + 0.0030965 Thiamine diphosphate + 0.21107 L-threonine + 0.047202 L-tryptophan + 0.12068 L-tyrosine + 0.025011 Undecaprenyl diphosphate + 0.090832 UTP + 0.35223 L-valine + 0.0030965 Zinc -> 0.025011 Peptidoglycan polymer (n-1 subunits) + 40 ADP + 0.0030965 apoprotein + Produced biomass + 0.0030965 Cobinamide + 0.0030965 5,6-Dimethylbenzimidazole + 40 proton + 39.9969 hydrogenphosphate + 0.48462 Diphosphate in the cytoplasm. bio1, no gene assigned.